Pathway: beta-Alanine metabolism - Lonsdalea populi
KEGG pathway lpop00410
Organism: Lonsdalea populi (Prokaryotes > Bacteria > Enterobacteria > Lonsdalea)
Derived from the reference map by orthology, which does not show that the pathway is active here.
Class: Metabolism > Metabolism of other amino acids

Pyrimidine degradation, uracil => beta-alanine, thymine => 3-aminoisobutanoate (module M00046, complete in this genome)
1) Uracil <=> 5,6-Dihydrouracil. 5,6-Dihydrouracil + NAD+ <=> Uracil + NADH + H+ (R00977, EC 1.3.1.1). Catalysed by dihydropyrimidine dehydrogenase (NAD+) subunit PreT: I6N93_00160; dihydropyrimidine dehydrogenase (NAD+) subunit PreA: preA (I6N93_00165).
2) 5,6-Dihydrouracil <=> 3-Ureidopropionate. 5,6-Dihydrouracil + H2O <=> 3-Ureidopropionate (R02269, EC 3.5.2.2). Catalysed by dihydropyrimidinase: hydA (I6N93_00170), hydA (I6N93_10705).
3) 3-Ureidopropionate <=> beta-Alanine. 3-Ureidopropionate + H2O <=> beta-Alanine + CO2 + Ammonia (R00905, EC 3.5.1.6). Catalysed by beta-ureidopropionase / N-carbamoyl-L-amino-acid hydrolase: I6N93_00175, I6N93_10740.
4) New starting compound: Thymine => (R)-5,6-Dihydrothymine. (R)-5,6-Dihydrothymine + NAD+ <=> Thymine + NADH + H+ (R11026, EC 1.3.1.1). Catalysed by dihydropyrimidine dehydrogenase (NAD+) subunit PreT: I6N93_00160; dihydropyrimidine dehydrogenase (NAD+) subunit PreA: preA.
5) (R)-5,6-Dihydrothymine => (R)-3-Ureidoisobutyrate. (R)-5,6-Dihydrothymine + H2O <=> (R)-3-Ureidoisobutyrate (R03055, EC 3.5.2.2). Catalysed by dihydropyrimidinase: hydA.
6) (R)-3-Ureidoisobutyrate => (R)-3-Amino-2-methylpropanoate. (R)-3-Ureidoisobutyrate + H2O <=> (R)-3-Amino-2-methylpropanoate + CO2 + Ammonia (R04666, EC 3.5.1.6). Catalysed by beta-ureidopropionase / N-carbamoyl-L-amino-acid hydrolase: I6N93_00175, I6N93_10740.

Further reactions
  beta-Alanine <=> 3-Oxopropanoate. beta-Alanine + 2-Oxoglutarate <=> 3-Oxopropanoate + L-Glutamate (R00908, EC 2.6.1.19, 2.6.1.55). Catalysed by 4-aminobutyrate aminotransferase: I6N93_07490; taurine---2-oxoglutarate transaminase: I6N93_00130.
  beta-Alanine => Pantothenate. ATP + (R)-Pantoate + beta-Alanine <=> AMP + Diphosphate + Pantothenate (R02473, EC 6.3.2.1). Catalysed by pantoate--beta-alanine ligase: panC (I6N93_12285).
  L-Aspartate => beta-Alanine. L-Aspartate <=> beta-Alanine + CO2 (R00489, EC 4.1.1.11). Catalysed by aspartate 1-decarboxylase: panD (I6N93_12290).
  4-Aminobutyraldehyde => 4-Aminobutanoate. 4-Aminobutyraldehyde + NAD+ + H2O <=> 4-Aminobutanoate + NADH + H+ (R02549, EC 1.2.1.19). Catalysed by aminobutyraldehyde dehydrogenase: patD (I6N93_10110), I6N93_10135.

Modules complete in this genome
  Pyrimidine degradation, uracil => beta-alanine, thymine => 3-aminoisobutanoate (M00046)
